AMP biosynthesis via salvage pathway in Zalophus californianus

Class: Purine metabolism. Proteins placed by automatic annotation (unreviewed entries).

Sub-pathway: AMP from adenine
Step 1 of 1: adenine phosphoribosyltransferase (EC 2.4.2.7). Genes: APRT (A0A6J2F015)
  AMP + diphosphate = 5-phospho-alpha-D-ribose 1-diphosphate + adenine [RHEA:16609]

Sub-pathway: AMP from adenosine
Step 1 of 1: adenosine kinase (EC 2.7.1.20). Genes: ADK (A0A6J2D5M4)
  adenosine + ATP = AMP + ADP + H(+) [RHEA:20824]
